Pathway: One carbon pool by folate - Pseudactinotalea sp. HY158
KEGG pathway psei00670
Organism: Pseudactinotalea sp. HY158 (Prokaryotes > Bacteria > Actinomycetota > Pseudactinotalea)
Genes are placed on KEGG's reference pathway by orthology. The organism may not use every step.
Class: Metabolism > Metabolism of cofactors and vitamins

C1-unit interconversion, prokaryotes (module M00140, partly present)
(1) Tetrahydrofolate <=> 5,10-Methylenetetrahydrofolate. 5,10-Methylenetetrahydrofolate + Glycine + H2O <=> Tetrahydrofolate + L-Serine (R00945, EC 2.1.2.1). Catalysed by glycine hydroxymethyltransferase: GCE65_13115.
(2) 5,10-Methylenetetrahydrofolate <=> 5,10-Methenyltetrahydrofolate. 5,10-Methylenetetrahydrofolate + NADP+ <=> 5,10-Methenyltetrahydrofolate + NADPH (R01220, EC 1.5.1.5). Catalysed by methylenetetrahydrofolate dehydrogenase (NADP+) / methenyltetrahydrofolate cyclohydrolase: GCE65_13110.
(3) 5,10-Methenyltetrahydrofolate <=> 10-Formyltetrahydrofolate. 5,10-Methenyltetrahydrofolate + H2O <=> 10-Formyltetrahydrofolate + H+ (R01655, EC 3.5.4.9). Catalysed by methylenetetrahydrofolate dehydrogenase (NADP+) / methenyltetrahydrofolate cyclohydrolase: GCE65_13110.
(4) 10-Formyltetrahydrofolate <=> Tetrahydrofolate. Reaction R00943. No gene is listed for this step.

Further reactions
  L-Methionine => S-Adenosyl-L-methionine. Orthophosphate + Diphosphate + S-Adenosyl-L-methionine <=> ATP + L-Methionine + H2O (R00177, EC 2.5.1.6). Catalysed by S-adenosylmethionine synthetase: GCE65_07510.
  Tetrahydrofolate <=> 5,10-Methylenetetrahydrofolate. [Protein]-S8-aminomethyldihydrolipoyllysine + Tetrahydrofolate <=> Dihydrolipoylprotein + 5,10-Methylenetetrahydrofolate + Ammonia (R04125, EC 2.1.2.10). Catalysed by glycine cleavage system T protein (aminomethyltransferase): gcvT (GCE65_06940).
  5,10-Methylenetetrahydrofolate <=> Dihydrofolate. dUMP + 5,10-Methylenetetrahydrofolate <=> Dihydrofolate + dTMP (R02101, EC 2.1.1.45). Catalysed by thymidylate synthase: GCE65_12715.
  Dihydrofolate <=> Tetrahydrofolate. Tetrahydrofolate + NAD+ <=> Dihydrofolate + NADH + H+ (R00936, EC 1.5.1.3). Catalysed by dihydrofolate reductase: GCE65_12720.
  Dihydrofolate <=> Tetrahydrofolate. Tetrahydrofolate + NADP+ <=> Dihydrofolate + NADPH + H+ (R00939, EC 1.5.1.3). Catalysed by dihydrofolate reductase: GCE65_12720.
  5,10-Methylenetetrahydrofolate => 5-Methyltetrahydrofolate. 5-Methyltetrahydrofolate + NAD+ <=> 5,10-Methylenetetrahydrofolate + NADH + H+ (R07168, EC 1.5.1.54). Catalysed by methylenetetrahydrofolate reductase (NADH): GCE65_00895.
  5,10-Methenyltetrahydrofolate => Folinic acid. Folinic acid <=> 5,10-Methenyltetrahydrofolate + H2O (R02300, EC 2.1.2.10). Catalysed by glycine cleavage system T protein (aminomethyltransferase): gcvT.
  Folinic acid => 5,10-Methenyltetrahydrofolate. ATP + Folinic acid + H+ <=> ADP + Orthophosphate + 5,10-Methenyltetrahydrofolate (R02301, EC 6.3.3.2). Catalysed by 5-formyltetrahydrofolate cyclo-ligase: GCE65_02930.
  5,10-Methenyltetrahydrofolate => Tetrahydrofolate. 5'-Phosphoribosylglycinamide + 5,10-Methenyltetrahydrofolate + H2O <=> 5'-Phosphoribosyl-N-formylglycinamide + Tetrahydrofolate (R04326, EC 2.1.2.2). Catalysed by phosphoribosylglycinamide formyltransferase 1: GCE65_13220.
  10-Formyltetrahydrofolate => Tetrahydrofolate. 10-Formyltetrahydrofolate + H2O <=> Formate + Tetrahydrofolate (R00944, EC 3.5.1.10). Catalysed by formyltetrahydrofolate deformylase: purU (GCE65_13140).
  10-Formyltetrahydrofolate <=> Tetrahydrofolate. 10-Formyltetrahydrofolate + 5'-Phosphoribosylglycinamide <=> Tetrahydrofolate + 5'-Phosphoribosyl-N-formylglycinamide (R04325, EC 2.1.2.2). Catalysed by phosphoribosylglycinamide formyltransferase 1: GCE65_13220.
  10-Formyltetrahydrofolate <=> Tetrahydrofolate. 10-Formyltetrahydrofolate + 1-(5'-Phosphoribosyl)-5-amino-4-imidazolecarboxamide <=> Tetrahydrofolate + 1-(5'-Phosphoribosyl)-5-formamido-4-imidazolecarboxamide (R04560, EC 2.1.2.3). Catalysed by phosphoribosylaminoimidazolecarboxamide formyltransferase / IMP cyclohydrolase: purH (GCE65_13205).
  Folate => Tetrahydrofolate. Tetrahydrofolate + 2 NAD+ <=> Folate + 2 NADH + 2 H+ (R00937, EC 1.5.1.3). Catalysed by dihydrofolate reductase: GCE65_12720.
  Folate => Tetrahydrofolate. Tetrahydrofolate + 2 NADP+ <=> Folate + 2 NADPH + 2 H+ (R00940, EC 1.5.1.3). Catalysed by dihydrofolate reductase: GCE65_12720.
  Folate <=> Dihydrofolate. Dihydrofolate + NAD+ <=> Folate + NADH + H+ (R02235, EC 1.5.1.3). Catalysed by dihydrofolate reductase: GCE65_12720.
  Folate <=> Dihydrofolate. Dihydrofolate + NADP+ <=> Folate + NADPH + H+ (R02236, EC 1.5.1.3). Catalysed by dihydrofolate reductase: GCE65_12720.

Other genes on the map
  gcvP (GCE65_06950): aminomethyl-transferring glycine dehydrogenase [K00281; EC 1.4.4.2]
  lpdA (GCE65_08110): dihydrolipoyl dehydrogenase [K00382; EC 1.8.1.4]
  gcvH (GCE65_06945): glycine cleavage system protein GcvH [K02437]

Modules complete in this genome
  Glycine cleavage system (M00621)
